IRS2
Organism: Homo sapiens
Modification: phosphorylation
Evidence: text mining, prediction, high-throughput screens or automatic expansion of pathway diagrams; not curated as such by hand; the effect may be indirect
Protein name: Insulin receptor substrate 2

Proteins and sites reported downstream:
FOXO1: Ser256 [REACH; PMID 18590693]
IRS1: Ser307 [REACH; PMID 21792376]
IRS2: Ser560 [REACH, Sparser; PMID 25830382]; Ser1109 [REACH, Sparser; PMID 25830382]